EMBL GEMs Algoriphagus antarcticus DSM 15986: Glyoxylate and dicarboxylate metabolism
Organism: Algoriphagus antarcticus DSM 15986
4 reactions and 3 genes.
The model file names no subsystems; reactions are grouped by the subsystem or pathway that their identifiers have in BiGG, VMH, KEGG or MetaCyc, so a group may be only a fragment of its pathway.

reaction | equation | compartment | EC | gene rule | PMID
FDH6pp: Formate Dehydrogenase (ferrocytochrome c6) (periplasm) | Formate [cytosol] + 2 Ferricytochrome c6 [periplasm] => CO2 [cytosol] + H+ [cytosol] + 2 Ferrocytochrome c6 [periplasm] | several | - | WP_086540990.1 | -
GLXO1: Glyoxylate oxidase | Glyoxylate + H2O + NAD+ => 2 H+ + NADH + Oxalate | cytosol | - | WP_086540121.1 | -
GLYO1: Glycine oxidase | Glycine + H2O + O2 => Glyoxylate + Hydrogen peroxide + Ammonium | cytosol | 1.4.3.19, 1.4.3.3 | WP_086542217.1 | -
SPT_syn: Serine-glyoxilate aminotransferase | Glyoxylate + L-Serine <=> Glycine + Hydroxypyruvate | cytosol | 2.6.1.45 | - | -

Genes: WP_086540990.1, WP_086540121.1, WP_086542217.1